Organism: Fulvivirga imtechensis AK7. Proteins placed by automatic annotation (unreviewed entries).

Sub-pathway: glutaryl-CoA from L-lysine
Step 6 of 6: dihydrolipoyllysine-residue succinyltransferase (EC 2.3.1.61). Genes: C900_02825 (L8JVW2)
  N(6)-[(R)-dihydrolipoyl]-L-lysyl-[protein] + succinyl-CoA = N(6)-[(R)-S(8)-succinyldihydrolipoyl]-L-lysyl-[protein] + CoA [RHEA:15213]

Pathway: L-lysine degradation via saccharopine pathway (amino-acid degradation) in Fulvivirga imtechensis AK7.
